KBase model GCF_000214725.1: Methane metabolism
Organism: Methanobacterium paludis
13 reactions and 27 genes.
The model file names no subsystems; reactions are grouped by the subsystem or pathway that their identifiers have in BiGG, VMH, KEGG or MetaCyc, so a group may be only a fragment of its pathway.

1. D-Fructose-1,6-bisphosphate 1-phosphohydrolase, EC 3.1.3.11
   H2O + D-fructose-1,6-bisphosphate <-> Phosphate + D-fructose-6-phosphate  (cytosol)
   Genes: fbp

2. D-arabino-hex-3-ulose-6-phosphate isomerase, EC 5.3.1.27
   D-arabino-6-Phospho-hex-3-ulose <-> D-fructose-6-phosphate  (cytosol)
   Genes: hxlB and hxlB

3. (2R)-O-phospho-3-sulfolactate sulfo-lyase, EC 4.4.1.19
   Phosphoenolpyruvate + Sulfite -> (2R)-Phosphosulfolactate  (cytosol)
   Genes: comA

4. D-fructose-1,6-bisphosphate D-glyceraldehyde-3-phosphate-lyase (glycerone-phosphate-forming), EC 4.1.2.13
   D-fructose-1,6-bisphosphate -> Glycerone-phosphate + Glyceraldehyde3-phosphate  (cytosol)

5. 5,10-Methylenetetrahydromethanopterin:coenzyme-F420 oxidoreductase, EC 1.5.98.2, 1.5.99.11
   Reduced coenzyme F420 + 5,10-Methylenetetrahydromethanopterin <-> Coenzyme F420 + 5-Methyl-H4MPT  (cytosol)
   Genes: mer

6. Hydrogen:Coenzyme F420 oxidoreductase, EC 1.12.98.1
   Coenzyme F420 + H2 <-> Reduced coenzyme F420  (cytosol)
   Genes: frhB or frhG or frhA

7. 5,10-Methylenetetrahydromethanopterin:coenzyme-F420 oxidoreductase, EC 1.12.98.2, 1.5.98.1, 1.5.99.9
   H+ + Coenzyme F420 + 5,10-Methylenetetrahydromethanopterin <-> Reduced coenzyme F420 + 5,10-Methenyltetrahydromethanopterin  (cytosol)
   Genes: MSWAN_RS00040

8. 5,10-Methenyltetrahydromethanopterin 10-hydrolase (decyclizing), EC 3.5.4.27
   H2O + 5,10-Methenyltetrahydromethanopterin <-> H+ + 5-Formyl-H4MPT  (cytosol)
   Genes: mch

9. Formylmethanofuran:5,6,7,8-tetrahydromethanopterin 5-formyltransferase, EC 2.3.1.101
   Methanofuran + 5-Formyl-H4MPT -> H+ + Formylmethanofuran + H4MPT  (cytosol)
   Genes: fhcD and MSWAN_RS04785

10. 5-Methyl-5,6,7,8-tetrahydromethanopterin:2-mercaptoethanesulfonate 2-methyltransferas, EC 2.1.1.86
   CoM + 5-Methyl-H4MPT <-> H4MPT + Methyl CoM  (cytosol)
   Genes: mtrE or mtrA or mtrB or mtrH or mtrD or mtrC

11. 2-(Methylthio)ethanesulfonate:N-(7-thioheptanoyl)-3-O-phosphothreonine S-(2-sulfoethyl)thiotransferase, EC 2.8.4.1
   Methyl CoM + HTP <-> H+ + Methane + CoM-S-S-CoB  (cytosol)
   Genes: mcrG or mcrA or mcrB

12. Coenzyme B:coenzyme M:methanophenazine oxidoreductase, EC 1.8.98.1
   H+ + CoM-S-S-CoB + Dihydromethanophenazine -> CoM + HTP + Methanophenazine  (cytosol)
   Genes: (hdrB and hdrB and MSWAN_RS00235) or (hdrC and MSWAN_RS07715) or (hdrA and MSWAN_RS11510 and MSWAN_RS00240)

13. Methanol: coenzyme M methyltransferase, EC 2.1.1.-, 2.1.1.90
   Methanol + CoM -> H2O + Methyl CoM  (cytosol)

Genes: fbp, mer, hdrB, MSWAN_RS00235, hdrC, MSWAN_RS07715, hdrA, MSWAN_RS11510, MSWAN_RS00240, fhcD, MSWAN_RS04785, comA, mcrG, mcrA, mcrB, frhB, frhG, frhA, mtrE, mtrA, mtrB, mtrH, mtrD, mtrC, hxlB, MSWAN_RS00040, mch